LPS lipid A biosynthesis in Helicobacter aurati

Class: Bacterial outer membrane biogenesis. Proteins placed by automatic annotation (unreviewed entries).

Member: glucosamine-1-phosphate N-acetyltransferase (EC 2.3.1.157); UDP-N-acetylglucosamine diphosphorylase (EC 2.7.7.23). Genes: glmU (CQA66_05140, A0A3D8J542)
  alpha-D-glucosamine 1-phosphate + acetyl-CoA = N-acetyl-alpha-D-glucosamine 1-phosphate + CoA + H(+) [RHEA:13725]
  N-acetyl-alpha-D-glucosamine 1-phosphate + UTP + H(+) = UDP-N-acetyl-alpha-D-glucosamine + diphosphate [RHEA:13509]
Member: UDP-3-O-(3-hydroxymyristoyl)glucosamine N-acyltransferase (EC 2.3.1.191). Genes: lpxD (CQA66_07370, A0A3D8J1D7)
  a UDP-3-O-[(3R)-3-hydroxyacyl]-alpha-D-glucosamine + a (3R)-hydroxyacyl-[ACP] = a UDP-2-N,3-O-bis[(3R)-3-hydroxyacyl]-alpha-D-glucosamine + holo-[ACP] + H(+) [RHEA:53836]
